AGORA2 Gordonia rubripertincta NBRC 101908: Thiamine metabolism
Organism: Gordonia rubripertincta NBRC 101908
12 reactions and 14 genes.
Reactions are grouped by the subsystem they have in other AGORA2 strains.

1. 4-amino-5-hydroxymethyl-2-methylpyrimidine synthetase
   5-amino-1-(5-phospho-D-ribosyl)imidazole + H2O → 4-Amino-5-hydroxymethyl-2-methylpyrimidine + glycolaldehyde + 0.5 O2 + phosphate  (cytoplasm)
   Genes: g.23931.CDS.2560

2. hydroxymethylpyrimidine kinase (ATP), EC 2.7.1.49
   4-Amino-5-hydroxymethyl-2-methylpyrimidine + ATP → 4-Amino-2-methyl-5-phosphomethylpyrimidine + ADP + H+  (cytoplasm)
   Genes: 1077975.4.peg.2402 or 1077975.4.peg.4490

3. phosphomethylpyrimidine kinase, EC 2.7.4.7
   4-Amino-2-methyl-5-phosphomethylpyrimidine + ATP → 2-Methyl-4-amino-5-hydroxymethylpyrimidine diphosphate + ADP  (cytoplasm)
   Genes: 1077975.4.2402_18.peg or 1077975.4.4490_18.peg

4. thiamine-phosphate diphosphorylase, EC 2.5.1.3
   2-Methyl-4-amino-5-hydroxymethylpyrimidine diphosphate + 4-Methyl-5-(2-phosphoethyl)-thiazole + H+ → Diphosphate + Thiamin monophosphate  (cytoplasm)
   Genes: 1077975.4.peg.586

5. thiamine-phosphate kinase, EC 2.7.4.16
   ATP + Thiamin monophosphate → ADP + Thiamine diphosphate  (cytoplasm)
   Genes: g.23931.CDS.3701

6. Thiamine-phosphate diphosphorylase
   2-Methyl-4-amino-5-hydroxymethylpyrimidine diphosphate + 4-Methyl-5-[2-(phosphonooxy)ethyl]-1,3-thiazole-2-carboxylate + 2 H+ ⇌ CO2 + Diphosphate + Thiamin monophosphate  (cytoplasm)
   Genes: 1077975.4.586_5.peg

7. 4-amino-2-methyl-5-phosphomethylpyrimidine synthetase
   5-amino-1-(5-phospho-D-ribosyl)imidazole + H2O + NAD+ → 4-Amino-2-methyl-5-phosphomethylpyrimidine + 2 Formate + 3 H+ + NADH  (cytoplasm)
   Genes: 1077975.4.peg.2403

8. 4-amino-2-methyl-5-phosphomethylpyrimidine synthetase
   5-amino-1-(5-phospho-D-ribosyl)imidazole + S-Adenosyl-L-methionine → 4-Amino-2-methyl-5-phosphomethylpyrimidine + carbon monoxide + 5-Deoxyadenosine + Formate + 2 H+ + L-methionine  (cytoplasm)
   Genes: 1077975.4.2403_16.peg

9. Glycine oxidase, EC 1.4.3.19
   Glycine + O2 → Hydrogen peroxide + Iminoglycine  (cytoplasm)
   Genes: 1077975.4.587.peg

10. Thiazole synthase
   1-deoxy-D-xylulose 5-phosphate + Iminoglycine + Thiocarboxy-[ThiS protein] ⇌ 2-[(2R,5Z)-2-Carboxy-4-methylthiazol-5(2H)-ylidene]ethyl phosphate + 2 H2O + H+ + [ThiS protein]  (cytoplasm)
   Genes: 1077975.4.589.peg

11. hydroxyethylthiazole kinase, EC 2.7.1.50
   4-Methyl-5-(2-hydroxyethyl)-thiazole + ATP → 4-Methyl-5-(2-phosphoethyl)-thiazole + ADP + H+  (cytoplasm)
   Genes: g.23931.CDS.362

12. thiazole phosphate synthesis
   ATP + L-cysteine + 1-deoxy-D-xylulose 5-phosphate + L-tyrosine → 4-Hydroxy-benzyl alcohol + 4-Methyl-5-(2-phosphoethyl)-thiazole + L-alanine + AMP + CO2 + H2O + H+ + Diphosphate  (cytoplasm)
   Genes: 1077975.4.peg.589